Organism: Methanobrevibacter smithii ATCC 35061. Proteins placed by automatic annotation (unreviewed entries).

Other members. Genes: Msm_0573 (A5UKQ0)

Pathway: biotin biosynthesis (cofactor biosynthesis) in Methanobrevibacter smithii ATCC 35061.
